Pathway: Pyruvate metabolism - Rhopalosiphum maidis (corn leaf aphid)
KEGG pathway rmd00620
Organism: Rhopalosiphum maidis (corn leaf aphid) (Eukaryotes > Animals > Insects > other Insecta)
Derived from the reference map by orthology, which does not show that the pathway is active here.
Class: Metabolism > Carbohydrate metabolism

Pyruvate oxidation, pyruvate => acetyl-CoA (module M00307, complete in this genome):
Step 1: Pyruvate + Thiamin diphosphate => 2-(alpha-Hydroxyethyl)thiamine diphosphate. Pyruvate + Thiamin diphosphate <=> 2-(alpha-Hydroxyethyl)thiamine diphosphate + CO2 (R00014, EC 1.2.4.1). Catalysed by pyruvate dehydrogenase E1 component subunit alpha: 113550401, 113557042; pyruvate dehydrogenase E1 component subunit beta: Pdhb (113554774).
Step 2: 2-(alpha-Hydroxyethyl)thiamine diphosphate + Enzyme N6-(lipoyl)lysine <=> [Dihydrolipoyllysine-residue acetyltransferase] S-acetyldihydrolipoyllysine + Thiamin diphosphate (R03270, EC 1.2.4.1). Catalysed by pyruvate dehydrogenase E1 component subunit alpha: 113550401, 113557042; pyruvate dehydrogenase E1 component subunit beta: Pdhb.
Step 3: [Dihydrolipoyllysine-residue acetyltransferase] S-acetyldihydrolipoyllysine <=> Acetyl-CoA + Enzyme N6-(dihydrolipoyl)lysine. Acetyl-CoA + Enzyme N6-(dihydrolipoyl)lysine <=> CoA + [Dihydrolipoyllysine-residue acetyltransferase] S-acetyldihydrolipoyllysine (R02569, EC 2.3.1.12). Catalysed by pyruvate dehydrogenase E2 component (dihydrolipoyllysine-residue acetyltransferase): 113553647, muc (113552197).
- Alternative to steps 1-3: Pyruvate => Acetyl-CoA. Pyruvate + CoA + NAD+ <=> Acetyl-CoA + CO2 + NADH + H+ (R00209, EC 1.2.1.104). Catalysed by pyruvate dehydrogenase E1 component subunit alpha: 113550401, 113557042; pyruvate dehydrogenase E1 component subunit beta: Pdhb; dihydrolipoyl dehydrogenase: 113550706; pyruvate dehydrogenase E2 component (dihydrolipoyllysine-residue acetyltransferase): 113553647, muc.
Step 4: Enzyme N6-(dihydrolipoyl)lysine <=> Enzyme N6-(lipoyl)lysine. Enzyme N6-(dihydrolipoyl)lysine + NAD+ <=> Enzyme N6-(lipoyl)lysine + NADH + H+ (R07618, EC 1.8.1.4). Catalysed by dihydrolipoyl dehydrogenase: 113550706.

Further reactions:
- (S)-Malate <=> Pyruvate + CO2. (S)-Malate + NADP+ <=> Pyruvate + CO2 + NADPH + H+ (R00216, EC 1.1.1.40). Catalysed by malate dehydrogenase (oxaloacetate-decarboxylating)(NADP+): Men-b (113550596), 113552471.
- Oxaloacetate <=> (S)-Malate. (S)-Malate + NAD+ <=> Oxaloacetate + NADH + H+ (R00342, EC 1.1.1.37). Catalysed by malate dehydrogenase: 113550394, 113549462, Mdh1 (113553306); malate dehydrogenase: Mdh2 (113552113).
- Phosphoenolpyruvate => Pyruvate. ATP + Pyruvate <=> ADP + Phosphoenolpyruvate (R00200, EC 2.7.1.40). Catalysed by pyruvate kinase: 113559067, 113559072, 113549385, 113550718.
- Acetyl phosphate => Acetate. Acetyl phosphate + H2O <=> Acetate + Orthophosphate (R00317, EC 3.6.1.7). Catalysed by acylphosphatase: 113557137, 113548822.
- Acetate <=> Acetyl adenylate. ATP + Acetate <=> Diphosphate + Acetyl adenylate (R00316, EC 6.2.1.1). Catalysed by acetyl-CoA synthetase: AcCoAS (113555090).
- Acetyl adenylate <=> Acetyl-CoA. Acetyl adenylate + CoA <=> AMP + Acetyl-CoA (R00236, EC 6.2.1.1). Catalysed by acetyl-CoA synthetase: AcCoAS.
- Acetyl-CoA => Acetoacetyl-CoA. 2 Acetyl-CoA <=> CoA + Acetoacetyl-CoA (R00238, EC 2.3.1.9). Catalysed by acetyl-CoA C-acetyltransferase: Acat2 (113556236), Acat1 (113560541).
- Pyruvate => Oxaloacetate. ATP + Pyruvate + HCO3- <=> ADP + Orthophosphate + Oxaloacetate (R00344, EC 6.4.1.1). Catalysed by pyruvate carboxylase: PCB (113551195).
- Acetyl-CoA => Malonyl-CoA. ATP + Acetyl-CoA + HCO3- <=> ADP + Orthophosphate + Malonyl-CoA (R00742, EC 6.4.1.2). Catalysed by acetyl-CoA carboxylase / biotin carboxylase 1: ACC (113560189).
- Phosphoenolpyruvate => Pyruvate. Nucleoside triphosphate + Pyruvate <=> NDP + Phosphoenolpyruvate (R02320, EC 2.7.1.40). Catalysed by pyruvate kinase: 113559067, 113559072, 113549385, 113550718.
- Oxaloacetate <=> Phosphoenolpyruvate. GTP + Oxaloacetate <=> GDP + Phosphoenolpyruvate + CO2 (R00431, EC 4.1.1.32). Catalysed by phosphoenolpyruvate carboxykinase (GTP): 113558901.
- Oxaloacetate <=> Phosphoenolpyruvate. ITP + Oxaloacetate <=> IDP + Phosphoenolpyruvate + CO2 (R00726, EC 4.1.1.32). Catalysed by phosphoenolpyruvate carboxykinase (GTP): 113558901.
- (S)-Malate <=> Fumarate. (S)-Malate <=> Fumarate + H2O (R01082, EC 4.2.1.2). Catalysed by fumarate hydratase, class II: 113549592.
- Ethanol <=> Acetaldehyde. Ethanol + NADP+ <=> Acetaldehyde + NADPH + H+ (R00746, EC 1.1.1.2). Catalysed by alcohol dehydrogenase (NADP+): 113551133, 113551134.
- Acetaldehyde <=> Acetate. Acetaldehyde + NAD+ + H2O <=> Acetate + NADH + H+ (R00710, EC 1.2.1.3). Catalysed by aldehyde dehydrogenase (NAD+): Aldh (113555019), 113550107, 113555703, Aldh-III (113561088); aldehyde dehydrogenase family 7 member A1: Aldh7A1 (113550006).
- Ethanol <=> Acetaldehyde. Ethanol + NAD+ <=> Acetaldehyde + NADH + H+ (R00754, EC 1.1.1.1). Catalysed by S-(hydroxymethyl)glutathione dehydrogenase / alcohol dehydrogenase: Fdh (113559445).
- (R)-S-Lactoylglutathione => (R)-Lactate. (R)-S-Lactoylglutathione + H2O <=> Glutathione + (R)-Lactate (R01736, EC 3.1.2.6). Catalysed by hydroxyacylglutathione hydrolase: tzn (113551362).
- (R)-Lactaldehyde <=> Methylglyoxal. (R)-Lactaldehyde + NAD+ <=> Methylglyoxal + NADH + H+ (R02527, EC 1.1.1.79). Catalysed by glyoxylate/hydroxypyruvate reductase: 113555888, 113555889.

Compounds on the reference map, across all species:
Pyruvate; Acetyl-CoA; Acetate; Oxaloacetate; Succinate; Formate; Thiamin diphosphate; Phosphoenolpyruvate; Malonyl-CoA; Acetaldehyde; Fumarate; (S)-Malate; (S)-Lactate; Acetyl phosphate; (R)-Lactate; Acetoacetyl-CoA; (S)-Lactaldehyde; Ethanol; Methylglyoxal; (R)-Lactaldehyde; (R)-2-Hydroxybutane-1,2,4-tricarboxylate; (R)-2-Ethylmalate; alpha-Isopropylmalate; Acetylenedicarboxylate; (R)-S-Lactoylglutathione; 2-Hydroxyethylenedicarboxylate; 2-(alpha-Hydroxyethyl)thiamine diphosphate; Acetyl adenylate; 2-Propylmalate; Enzyme N6-(lipoyl)lysine; Enzyme N6-(dihydrolipoyl)lysine; [Dihydrolipoyllysine-residue acetyltransferase] S-acetyldihydrolipoyllysine

Modules complete in this genome:
- Pyruvate oxidation, pyruvate => acetyl-CoA (M00307)

Related pathways:
- Glycolysis / Gluconeogenesis; Citrate cycle (TCA cycle); Fatty acid biosynthesis; Alanine, aspartate and glutamate metabolism; Glycine, serine and threonine metabolism; Valine, leucine and isoleucine biosynthesis; Glyoxylate and dicarboxylate metabolism; Propanoate metabolism; Butanoate metabolism; Nicotinate and nicotinamide metabolism
